# Predicted complex CCBE1-COL17A1-COL26A1-COL4A1 and others
Organism: Homo sapiens
Complex Portal accession: CPX-19249

Components:
1. COL4A1 (Collagen alpha-1(IV) chain, UniProt P02462)
2. COL6A3 (Collagen alpha-3(VI) chain, UniProt P12111)
3. COL4A5 (Collagen alpha-5(IV) chain, UniProt P29400)
4. COL4A4 (Collagen alpha-4(IV) chain, UniProt P53420)
5. LAIR2 (Leukocyte-associated immunoglobulin-like receptor 2, UniProt Q6ISS4)
6. CCBE1 (Collagen and calcium-binding EGF domain-containing protein 1, UniProt Q6UXH8)
7. COL26A1 (Collagen alpha-1(XXVI) chain, UniProt Q96A83)
8. COL17A1 (Collagen alpha-1(XVII) chain, UniProt Q9UMD9)

hu.MAP: huMAP3_02779.1
Evidence: machine learning method evidence used in automatic assertion (ECO:0008004)